A KEGG organism pathway
Organism: Lentilactobacillus terminaliae (Prokaryotes > Bacteria > Bacilli > Lentilactobacillus)
Genes are placed on KEGG's reference pathway by orthology. The organism may not use every step.
Only part of this genome's gene assignments is listed here.

## Reaction sequence 1 (genes listed for only part of it)
1) D-Fructose 6-phosphate <=> D-arabino-Hex-3-ulose 6-phosphate. D-arabino-Hex-3-ulose 6-phosphate <=> D-Fructose 6-phosphate (R05339, EC 5.3.1.27). Catalysed by 6-phospho-3-hexuloisomerase: hxlB (O0236_001270).
2) D-arabino-Hex-3-ulose 6-phosphate <=> D-Ribulose 5-phosphate. Reaction R05338.
3) D-Ribulose 5-phosphate <=> D-Ribose 5-phosphate. D-Ribose 5-phosphate <=> D-Ribulose 5-phosphate (R01056, EC 5.3.1.6). Catalysed by ribose 5-phosphate isomerase A: rpiA (O0236_003640).

## Reaction sequence 2 (genes listed for only part of it)
1) beta-D-Glucose 6-phosphate => D-Glucono-1,5-lactone 6-phosphate. beta-D-Glucose 6-phosphate + NADP+ <=> D-Glucono-1,5-lactone 6-phosphate + NADPH + H+ (R02736, EC 1.1.1.363, 1.1.1.49). Catalysed by glucose-6-phosphate 1-dehydrogenase: zwf (O0236_010040). Alternatively: beta-D-Glucose 6-phosphate + NAD+ <=> D-Glucono-1,5-lactone 6-phosphate + NADH + H+ (R10907, EC 1.1.1.363). Catalysed by glucose-6-phosphate 1-dehydrogenase: zwf.
2) D-Glucono-1,5-lactone 6-phosphate => 6-Phospho-D-gluconate. Reaction R02035.
3) 6-Phospho-D-gluconate => D-Ribulose 5-phosphate. 6-Phospho-D-gluconate + NADP+ <=> D-Ribulose 5-phosphate + CO2 + NADPH + H+ (R01528, EC 1.1.1.44). Catalysed by 6-phosphogluconate dehydrogenase: gnd (O0236_009860), gndA (O0236_010045). Alternatively: 6-Phospho-D-gluconate + NAD+ <=> D-Ribulose 5-phosphate + CO2 + NADH + H+ (R10221, EC 1.1.1.343). Catalysed by 6-phosphogluconate dehydrogenase: gnd, gndA.
4) D-Ribulose 5-phosphate <=> D-Xylulose 5-phosphate (R01529, EC 5.1.3.1). Catalysed by ribulose-phosphate 3-epimerase: rpe (O0236_005130).
5) From the product of step 3: D-Ribulose 5-phosphate <=> D-Ribose 5-phosphate. Reaction R01056 (rpiA), as in step 3 of reaction sequence 1.
6) D-Ribose 5-phosphate + D-Xylulose 5-phosphate <=> Sedoheptulose 7-phosphate + D-Glyceraldehyde 3-phosphate. Reaction R01641.
7) Sedoheptulose 7-phosphate + D-Glyceraldehyde 3-phosphate <=> D-Erythrose 4-phosphate + D-Fructose 6-phosphate. Reaction R08575.
8) D-Erythrose 4-phosphate + D-Xylulose 5-phosphate <=> D-Fructose 6-phosphate + D-Glyceraldehyde 3-phosphate. Reaction R01067.
9) D-Fructose 6-phosphate <=> alpha-D-Glucose 6-phosphate. Reaction R13199.
10) alpha-D-Glucose 6-phosphate <=> beta-D-Glucose 6-phosphate. Reaction R02739.

## Further reactions
- D-Ribose 5-phosphate <=> 5-Phospho-alpha-D-ribose 1-diphosphate. ATP + D-Ribose 5-phosphate <=> AMP + 5-Phospho-alpha-D-ribose 1-diphosphate (R01049, EC 2.7.6.1). Catalysed by ribose-phosphate pyrophosphokinase: O0236_003295.
- D-Gluconic acid => 6-Phospho-D-gluconate. ATP + D-Gluconic acid <=> ADP + 6-Phospho-D-gluconate (R01737, EC 2.7.1.12). Catalysed by gluconokinase: gntK (O0236_002995).
- D-Ribose <=> D-Ribose 5-phosphate. ATP + D-Ribose <=> ADP + D-Ribose 5-phosphate (R01051, EC 2.7.1.15). Catalysed by ribokinase: rbsK (O0236_000660), rbsK (O0236_007895).
- 2-Deoxy-D-ribose 5-phosphate <=> D-Glyceraldehyde 3-phosphate. 2-Deoxy-D-ribose 5-phosphate <=> D-Glyceraldehyde 3-phosphate + Acetaldehyde (R01066, EC 4.1.2.4). Catalysed by deoxyribose-phosphate aldolase: deoC (O0236_002880).
- Deoxyribose <=> 2-Deoxy-D-ribose 5-phosphate. 2-Deoxy-D-ribose 5-phosphate + ADP <=> Deoxyribose + ATP (R02750, EC 2.7.1.15). Catalysed by ribokinase: rbsK.

The pathway described above: Pentose phosphate pathway - Lentilactobacillus terminaliae
KEGG pathway ltm00030
Class: Metabolism > Carbohydrate metabolism

The pentose phosphate pathway is a process of glucose turnover that produces NADPH as reducing equivalents and pentoses as essential parts of nucleotides. There are two different phases in the pathway. One is irreversible oxidative phase in which glucose-6P is converted to ribulose-5P by oxidative decarboxylation, and NADPH is generated. The other is reversible non-oxidative phase in which phosphorylated sugars are interconverted to generate xylulose-5P, ribulose-5P, and ribose-5P. Phosphoribosyl pyrophosphate (PRPP) formed from ribose-5P is an activated compound used in the biosynthesis of histidine and purine/pyrimidine nucleotides. This pathway map also shows the Entner-Doudoroff pathway where 6-P-gluconate is dehydrated and then cleaved into pyruvate and glyceraldehyde-3P.

## Modules complete in this genome
- PRPP biosynthesis, ribose-5P => PRPP (M00005)
- Pentose phosphate pathway, archaea, fructose-6P => ribose-5P (M00580)
